Organism: Saccharomonospora cyanea NA-134. Proteins placed by automatic annotation (unreviewed entries).

Sub-pathway: sirohydrochlorin from precorrin-2
Step 1 of 1: precorrin-2 dehydrogenase (EC 1.3.1.76). Genes: SaccyDRAFT_3007 (H5XJT3)
  precorrin-2 + NAD(+) = sirohydrochlorin + NADH + 2 H(+) [RHEA:15613]

Pathway: siroheme biosynthesis (porphyrin-containing compound metabolism) in Saccharomonospora cyanea NA-134.
